One subsystem of AGORA2 Klebsiella oxytoca CHS143, a genome-scale metabolic model of Klebsiella oxytoca CHS143, version 2.01: 8 reactions and 14 genes.
Reactions are grouped by the subsystem they have in other AGORA2 strains.

- Acetyl-CoA + Butanoyl-CoA ⇌ 3-Oxohexanoyl-CoA + CoA in the cytoplasm. acetyl-CoA C-acyltransferase (butanoyl-CoA) (r) (EC 2.3.1.16), encoded by Klebsiella_oxytoca_CHS143__.RAST.CDS.4479 or Klebsiella_oxytoca_CHS143__.RAST.CDS.5150 or Klebsiella_oxytoca_CHS143__.RAST.CDS.5857 or Klebsiella_oxytoca_CHS143__.RAST.CDS.5117 or Klebsiella_oxytoca_CHS143__.RAST.CDS.5117 or Klebsiella_oxytoca_CHS143__.RAST.CDS.2974 or Klebsiella_oxytoca_CHS143__.RAST.CDS.5857 or Klebsiella_oxytoca_CHS143__.RAST.CDS.3538 or Klebsiella_oxytoca_CHS143__.RAST.CDS.5150 or Klebsiella_oxytoca_CHS143__.RAST.CDS.4479.
- Acetyl-CoA + Hexanoyl-CoA (n-C6:0CoA) ⇌ 3-Oxooctanoyl-CoA + CoA in the cytoplasm. acetyl-CoA C-acyltransferase (hexanoyl-CoA) (r) (EC 2.3.1.16), encoded by Klebsiella_oxytoca_CHS143__.RAST.CDS.5857 or Klebsiella_oxytoca_CHS143__.RAST.CDS.5117 or Klebsiella_oxytoca_CHS143__.RAST.CDS.4479 or Klebsiella_oxytoca_CHS143__.RAST.CDS.5150.
- Acetyl-CoA + Octanoyl-CoA (n-C8:0CoA) ⇌ 3-Oxodecanoyl-CoA + CoA in the cytoplasm. acetyl-CoA C-acyltransferase (octanoyl-CoA) (r) (EC 2.3.1.16), encoded by Klebsiella_oxytoca_CHS143__.RAST.CDS.4479 or Klebsiella_oxytoca_CHS143__.RAST.CDS.5150 or Klebsiella_oxytoca_CHS143__.RAST.CDS.5857 or Klebsiella_oxytoca_CHS143__.RAST.CDS.5117.
- Acetyl-CoA + Decanoyl-CoA (n-C10:0CoA) ⇌ 3-Oxododecanoyl-CoA + CoA in the cytoplasm. acetyl-CoA C-acyltransferase (decanoyl-CoA) (r) (EC 2.3.1.16), encoded by Klebsiella_oxytoca_CHS143__.RAST.CDS.5857 or Klebsiella_oxytoca_CHS143__.RAST.CDS.5117 or Klebsiella_oxytoca_CHS143__.RAST.CDS.4479 or Klebsiella_oxytoca_CHS143__.RAST.CDS.5150.
- Acetyl-CoA + Dodecanoyl-CoA (n-C12:0CoA) ⇌ 3-Oxotetradecanoyl-CoA + CoA in the cytoplasm. acetyl-CoA C-acyltransferase (dodecanoyl-CoA) (r) (EC 2.3.1.16), encoded by Klebsiella_oxytoca_CHS143__.RAST.CDS.5857 or Klebsiella_oxytoca_CHS143__.RAST.CDS.5117 or Klebsiella_oxytoca_CHS143__.RAST.CDS.4479 or Klebsiella_oxytoca_CHS143__.RAST.CDS.5150.
- Acetyl-CoA + Tetradecanoyl-CoA (n-C14:0CoA) ⇌ 3-oxopalmitoyl-CoA(4-) + CoA in the cytoplasm. acetyl-CoA C-acyltransferase (tetradecanoyl-CoA) (r) (EC 2.3.1.16), encoded by Klebsiella_oxytoca_CHS143__.RAST.CDS.5857 or Klebsiella_oxytoca_CHS143__.RAST.CDS.5117 or Klebsiella_oxytoca_CHS143__.RAST.CDS.4479 or Klebsiella_oxytoca_CHS143__.RAST.CDS.5150.
- acyl carrier protein + Acetyl-CoA ⇌ Acetyl-ACP + CoA in the cytoplasm. Acetyl Coenzyme A Acp Transacylase (EC 2.3.1.38), encoded by Klebsiella_oxytoca_CHS143__.RAST.CDS.2567 and (Klebsiella_oxytoca_CHS143__.RAST.CDS.2571 or Klebsiella_oxytoca_CHS143__.RAST.CDS.4927 or Klebsiella_oxytoca_CHS143__.RAST.CDS.1600).
- acyl carrier protein + Malonyl-CoA ⇌ CoA + Malonyl-[acyl-carrier protein] in the cytoplasm. Malonyl Coenzyme A-Acp Transacylase (EC 2.3.1.85), encoded by Klebsiella_oxytoca_CHS143__.RAST.CDS.1601 or Klebsiella_oxytoca_CHS143__.RAST.CDS.2568 or Klebsiella_oxytoca_CHS143__.RAST.CDS.1608 or Klebsiella_oxytoca_CHS143__.RAST.CDS.3522.

Genes: Klebsiella_oxytoca_CHS143__.RAST.CDS.4479, Klebsiella_oxytoca_CHS143__.RAST.CDS.5150, Klebsiella_oxytoca_CHS143__.RAST.CDS.5857, Klebsiella_oxytoca_CHS143__.RAST.CDS.5117, Klebsiella_oxytoca_CHS143__.RAST.CDS.2974, Klebsiella_oxytoca_CHS143__.RAST.CDS.3538, Klebsiella_oxytoca_CHS143__.RAST.CDS.2567, Klebsiella_oxytoca_CHS143__.RAST.CDS.2571, Klebsiella_oxytoca_CHS143__.RAST.CDS.4927, Klebsiella_oxytoca_CHS143__.RAST.CDS.1600, Klebsiella_oxytoca_CHS143__.RAST.CDS.1601, Klebsiella_oxytoca_CHS143__.RAST.CDS.2568, Klebsiella_oxytoca_CHS143__.RAST.CDS.1608, Klebsiella_oxytoca_CHS143__.RAST.CDS.3522

Subsystem: Fatty acid oxidation